A KEGG organism pathway
Organism: Heyndrickxia vini (Prokaryotes > Bacteria > Bacilli > Heyndrickxia)
Projected from a reference pathway through KEGG orthologs, so not all of it need apply to this organism.
Only part of this genome's gene assignments is listed here.

Reactions
* Perillyl aldehyde => Perillic acid. Perillyl aldehyde + H2O + NAD+ <=> Perillic acid + NADH + H+ (R06366, EC 1.2.1.3). Catalysed by aldehyde dehydrogenase (NAD+): I5776_09835, I5776_14835.

The pathway described above: Limonene and pinene degradation - Heyndrickxia vini
KEGG pathway bvj00903
Class: Metabolism > Metabolism of terpenoids and polyketides
